Pyridoxal 5'-phosphate biosynthesis in Cetobacterium ceti

Class: Cofactor biosynthesis. Proteins placed by automatic annotation (unreviewed entries).

Member: pyridoxal 5'-phosphate synthase (glutamine hydrolyzing) (EC 4.3.3.6). Genes: pdxS (SAMN02745174_01463, A0A1T4N8R8)
  aldehydo-D-ribose 5-phosphate + D-glyceraldehyde 3-phosphate + L-glutamine = pyridoxal 5'-phosphate + L-glutamate + phosphate + 3 H2O + H(+) [RHEA:31507]
Member: pyridoxal 5'-phosphate synthase (glutamine hydrolyzing) (EC 4.3.3.6); glutaminase (EC 3.5.1.2). Genes: pdxT (SAMN02745174_01462, A0A1T4N8Y0)
  aldehydo-D-ribose 5-phosphate + D-glyceraldehyde 3-phosphate + L-glutamine = pyridoxal 5'-phosphate + L-glutamate + phosphate + 3 H2O + H(+) [RHEA:31507]
  L-glutamine + H2O = L-glutamate + NH4(+) [RHEA:15889]
